319942.14 (emmamglass/ProbioticsAndWomensHealth): genome-scale metabolic model of Staphylococcus croceilyticus
File 319942.14.sbml in the GitHub repository emmamglass/ProbioticsAndWomensHealth.

The model has 1173 reactions, 1226 metabolites and 816 genes. Metabolites by compartment: cytosol 1178, extracellular 48.
The model file names no subsystems; reactions are grouped by the subsystem or pathway that their identifiers have in BiGG, VMH, KEGG or MetaCyc, so a group may be only a fragment of its pathway.

Subsystems (reactions, genes):
- Reactions with no subsystem: 104, 109
- Purine metabolism: 89, 83
- Pyrimidine metabolism: 73, 55
- Exchange and demand reactions: 49, 0
- Transport: 42, 0
- Fatty acid biosynthesis: 39, 19
- Glycolysis / Gluconeogenesis: 31, 47
- Arginine and proline metabolism: 31, 37
- Glycine, serine and threonine metabolism: 28, 33
- Cysteine and methionine metabolism: 25, 29
- Pentose phosphate pathway: 23, 33
- Porphyrin and chlorophyll metabolism: 23, 29
- Ubiquinone and other terpenoid-quinone biosynthesis: 22, 21
- Metabolism of xenobiotics by cytochrome P450: 20, 5
- Phenylalanine, tyrosine and tryptophan biosynthesis: 19, 24
- Alanine, aspartate and glutamate metabolism: 19, 21
- Folate biosynthesis: 17, 16
- Nicotinate and nicotinamide metabolism: 16, 19
- Valine, leucine and isoleucine biosynthesis: 16, 10
- Amino sugar and nucleotide sugar metabolism: 16, 17
- Pyruvate metabolism: 15, 25
- Pantothenate and CoA biosynthesis: 14, 14
- Terpenoid backbone biosynthesis: 14, 10
- Glycerophospholipid metabolism: 14, 16
- Valine, leucine and isoleucine degradation: 14, 12
- Fructose and mannose metabolism: 13, 16
- One carbon pool by folate: 13, 11
- Starch and sucrose metabolism: 12, 14
- Tryptophan metabolism: 12, 14
- Galactose metabolism: 12, 13
- Citrate cycle (TCA cycle): 12, 16
- Pentose and glucuronate interconversions: 12, 12
- Thiamine metabolism: 11, 13
- Drug metabolism - other enzymes: 11, 12
- Lysine biosynthesis: 11, 11
- Riboflavin metabolism: 10, 15
- Methane metabolism: 10, 12
- Phenylalanine metabolism: 10, 18
- Benzoate degradation: 9, 8
- Fatty Acid Degradation: 8, 10
- Fatty acid elongation: 8, 3
- Glyoxylate and dicarboxylate metabolism: 8, 24
- Glutathione metabolism: 8, 6
- Glycerolipid metabolism: 7, 14
- Selenocompound metabolism: 7, 25
- Peptidoglycan biosynthesis: 7, 10
- Vitamin B6 metabolism: 7, 6
- Xylene degradation: 7, 3
- Limonene and pinene degradation: 6, 11
- Glucosinolate biosynthesis: 6, 2
- beta-Alanine metabolism: 6, 8
- Propanoate metabolism: 5, 8
- D-Arginine and D-ornithine metabolism: 5, 3
- Butanoate metabolism: 5, 6
- Naphthalene degradation: 5, 4
- Fluorobenzoate degradation: 5, 1
- Drug metabolism - cytochrome P450: 4, 5
- Histidine metabolism: 4, 6
- Nitrogen metabolism: 4, 11
- Chloroalkane and chloroalkene degradation: 4, 7
- Aminobenzoate degradation: 4, 5
- Sulfur metabolism: 4, 9
- D-Alanine metabolism: 4, 7
- Lysine degradation: 4, 3
- Biotin metabolism: 4, 4
- Primary bile acid biosynthesis: 4, 1
- Nitrotoluene degradation: 4, 3
- Ascorbate and aldarate metabolism: 3, 5
- staphyloxanthin biosynthesis: 3, 1
- Carotenoid biosynthesis: 3, 2
- D-Glutamine and D-glutamate metabolism: 3, 4
- Streptomycin biosynthesis: 3, 6
- Taurine and hypotaurine metabolism: 3, 5
- fatty acid beta-oxidation II (peroxisome): 3, 1
- Cyanoamino acid metabolism: 3, 2
- Lipoic acid metabolism: 2, 4
- Carbon fixation in photosynthetic organisms: 2, 4
- Inositol phosphate metabolism: 2, 4
- molybdenum cofactor biosynthesis: 2, 4
- Lipopolysaccharide biosynthesis: 2, 2
- Phenylpropanoid biosynthesis: 2, 2
- Biosynthesis of type II polyketide products: 2, 1
- Aminoacyl-tRNA biosynthesis: 2, 3
- Styrene degradation: 2, 3
- Tyrosine metabolism: 2, 4
- Chlorocyclohexane and chlorobenzene degradation: 2, 4
- Sphingolipid metabolism: 2, 2
- Arachidonic acid metabolism: 2, 1
- capsaicin biosynthesis: 2, 0
- Caprolactam degradation: 1, 5
- Biosynthesis of unsaturated fatty acids: 1, 8
- Polyketide sugar unit biosynthesis: 1, 1
- Steroid biosynthesis: 1, 1
- beta-alanine biosynthesis II: 1, 3
- Phosphonate and phosphinate metabolism: 1, 1
- citrate lyase activation: 1, 1
- pyruvate fermentation to acetate and lactate I: 1, 7
- superpathway of cytosolic glycolysis (plants), pyruvate dehydrogenase and TCA cycle: 1, 6
- enterobacterial common antigen biosynthesis: 1, 1
- Carbon fixation pathways in prokaryotes: 1, 1
- superpathway of seleno-compound metabolism: 1, 2
- Dioxin degradation: 1, 1
- Polycyclic aromatic hydrocarbon degradation: 1, 1
- unsaturated, even numbered fatty acid beta-oxidation: 1, 1
- glycerol degradation V: 1, 3
- C5-Branched dibasic acid metabolism: 1, 2
- Synthesis and degradation of ketone bodies: 1, 1
- Butirosin and neomycin biosynthesis: 1, 2
- Ether lipid metabolism: 1, 1
- Retinol metabolism: 1, 3
- Flavone and flavonol biosynthesis: 1, 1
- Biosynthesis of ansamycins: 1, 2
- Steroid hormone biosynthesis: 1, 1
- trehalose degradation I (low osmolarity): 1, 1
- base-degraded thiamine salvage: 1, 1
- nitrate reduction I (denitrification): 1, 0
- rubber biosynthesis: 1, 0
- iron reduction and absorption: 1, 0
- poly(ribitol phosphate) wall teichoic acid biosynthesis I (B. subtilis): 1, 0
- L-asparagine biosynthesis II: 1, 0
- L-lysine biosynthesis I: 1, 0
- L-methionine biosynthesis IV (archaea): 1, 0
- hydrogen production I: 1, 0
- nitrite-dependent anaerobic methane oxidation: 1, 0
- nitrogen fixation II (flavodoxin): 1, 0

Biomass reaction Biomass Reaction: 0.4 Protein biosynthesis + 0.15 RNA transcription + 0.05 DNA replication + 0.05 Lipid + 0.2 Cell Wall polymer + 0.2 Cofactor Pool + 20 H2O + 20 ATP => Biomass + 20 ADP + 20 Phosphate